AMP biosynthesis via de novo pathway in Anoxybacillus kestanbolensis

Class: Purine metabolism. Proteins placed by automatic annotation (unreviewed entries).

Sub-pathway: AMP from IMP
Step 1 of 2: adenylosuccinate synthase (EC 6.3.4.4). Genes: purA (BO219_07670, A0A1V3FNT5)
  IMP + L-aspartate + GTP = N(6)-(1,2-dicarboxyethyl)-AMP + GDP + phosphate + 2 H(+) [RHEA:15753]
Step 2 of 2: adenylosuccinate lyase (EC 4.3.2.2). Genes: BO219_13645 (A0A1V3FEM8)
  (2S)-2-[5-amino-1-(5-phospho-beta-D-ribosyl)imidazole-4-carboxamido]succinate = 5-amino-1-(5-phospho-beta-D-ribosyl)imidazole-4-carboxamide + fumarate [RHEA:23920]
  N(6)-(1,2-dicarboxyethyl)-AMP = fumarate + AMP [RHEA:16853]
